NAD(+) biosynthesis in Falsibacillus albus

Class: Cofactor biosynthesis. Proteins placed by automatic annotation (unreviewed entries).

Sub-pathway: iminoaspartate from L-aspartate (oxidase route)
Step 1 of 1: L-aspartate oxidase (EC 1.4.3.16). Genes: nadB (D9X91_01415, A0A3L7K4R2)
  L-aspartate + O2 = iminosuccinate + H2O2 [RHEA:25876]

Sub-pathway: nicotinate D-ribonucleotide from nicotinate
Step 1 of 1: nicotinate phosphoribosyltransferase (EC 6.3.4.21); nicotinate-nucleotide diphosphorylase (carboxylating) (EC 2.4.2.19). Genes: D9X91_00475 (A0A3L7KB53)
  5-phospho-alpha-D-ribose 1-diphosphate + nicotinate + ATP + H2O = nicotinate beta-D-ribonucleotide + ADP + phosphate + diphosphate [RHEA:36163]
  nicotinate beta-D-ribonucleotide + CO2 + diphosphate = quinolinate + 5-phospho-alpha-D-ribose 1-diphosphate + 2 H(+) [RHEA:12733]

Sub-pathway: quinolinate from L-kynurenine
Step 2 of 3: kynureninase (EC 3.7.1.3). Genes: kynU (D9X91_18730, A0A3L7JRF4)
  3-hydroxy-L-kynurenine + H2O = 3-hydroxyanthranilate + L-alanine + H(+) [RHEA:25143]
  L-kynurenine + H2O = anthranilate + L-alanine + H(+) [RHEA:16813]

Sub-pathway: quinolinate from iminoaspartate
Step 1 of 1: quinolinate synthase (EC 2.5.1.72). Genes: nadA (D9X91_01425, A0A3L7K4Y2)
  iminosuccinate + dihydroxyacetone phosphate = quinolinate + phosphate + 2 H2O + H(+) [RHEA:25888]

Sub-pathway: nicotinate D-ribonucleotide from quinolinate
Step 1 of 1: nicotinate-nucleotide diphosphorylase (carboxylating) (EC 2.4.2.19). Genes: nadC (D9X91_01420, A0A3L7K4W4)
  nicotinate beta-D-ribonucleotide + CO2 + diphosphate = quinolinate + 5-phospho-alpha-D-ribose 1-diphosphate + 2 H(+) [RHEA:12733]

Sub-pathway: deamido-NAD(+) from nicotinate D-ribonucleotide
Step 1 of 1: nicotinate-nucleotide adenylyltransferase (EC 2.7.7.18). Genes: nadD (D9X91_01820, A0A3L7K7L8)
  nicotinate beta-D-ribonucleotide + ATP + H(+) = deamido-NAD(+) + diphosphate [RHEA:22860]

Sub-pathway: NAD(+) from deamido-NAD(+) (ammonia route)
Step 1 of 1: NAD(+) synthase (EC 6.3.1.5). Genes: nadE (D9X91_20900, A0A3L7JNB2)
  deamido-NAD(+) + NH4(+) + ATP = AMP + diphosphate + NAD(+) + H(+) [RHEA:21188]
